Hexose metabolism in Hymenobacter glacialis

Class: Carbohydrate metabolism. Proteins placed by automatic annotation (unreviewed entries).

Member: aldose 1-epimerase (EC 5.1.3.3). Genes: BEN48_17540 (A0A1G1SVR0)
  alpha-D-glucose = beta-D-glucose [RHEA:10264]
